A KEGG organism pathway
Organism: Sphingomonas sinipercae (Prokaryotes > Bacteria > Alphaproteobacteria > Sphingomonas)
Projected from a reference pathway through KEGG orthologs, so not all of it need apply to this organism.

Genes
* G7078_08235: RNA pyrophosphohydrolase [K08311; EC 3.6.1.-]
* G7078_09560: Rne/Rng family ribonuclease [K08300; EC 3.1.26.12]
* eno (G7078_05970): phosphopyruvate hydratase [K01689; EC 4.2.1.11]
* pnp (G7078_03815): polyribonucleotide nucleotidyltransferase [K00962; EC 2.7.7.8]
* G7078_00950: DEAD/DEAH box helicase [K11927; EC 5.6.2.7]
* rnr (G7078_04035): ribonuclease R [K12573; EC 3.1.13.1]
* G7078_03810: DEAD/DEAH box helicase [K05592; EC 5.6.2.7]
* recQ (G7078_01530): DNA helicase RecQ [K03654; EC 5.6.2.4]
* rho (G7078_01290): transcription termination factor Rho [K03628]
* G7078_05045: ribonuclease J [K12574; EC 3.1.-.-]
* dnaK (G7078_08715): molecular chaperone DnaK [K04043]
* groL (G7078_09835): chaperonin GroEL [K04077; EC 5.6.1.7]
* G7078_05650: CCA tRNA nucleotidyltransferase [K00970; EC 2.7.7.19]

This pathway is RNA degradation - Sphingomonas sinipercae.
KEGG pathway ssin03018
Class: Genetic Information Processing > Folding, sorting and degradation

The correct processing, quality control and turnover of cellular RNA molecules are critical to many aspects in the expression of genetic information. In eukaryotes, two major pathways of mRNA decay exist and both pathways are initiated by poly(A) shortening of the mRNA. In the 5' to 3' pathway, this is followed by decapping which then permits the 5' to 3' exonucleolytic degradation of transcripts. In the 3' to 5' pathway, the exosome, a large multisubunit complex, plays a key role. The exosome exists in archaeal cells, too. In bacteria, endoribonuclease E, a key enzyme involved in RNA decay and processing, organizes a protein complex called degradosome. RNase E or R interacts with the phosphate-dependent exoribonuclease polynucleotide phosphorylase, DEAD-box helicases, and additional factors in the RNA-degrading complex.
